MapMan bin: Coenzyme metabolism > chlorophyll metabolism > chlorophyll catabolism
Species: Carica papaya
Database: MapMan bin assignment (PLAZA 5.0)
Identifier: 7.13.2
Parent bin: Coenzyme metabolism > chlorophyll metabolism
Child terms with annotated genes: Coenzyme metabolism > chlorophyll metabolism > chlorophyll catabolism > chlorophyllase (CLH) (1); Coenzyme metabolism > chlorophyll metabolism > chlorophyll catabolism > chlorophyll dephytylase (CLD) (1); Coenzyme metabolism > chlorophyll metabolism > chlorophyll catabolism > 7-hydroxymethyl chlorophyll(ide) a reductase (HCAR) (1); Coenzyme metabolism > chlorophyll metabolism > chlorophyll catabolism > chlorophyll b reductase complex (1); Coenzyme metabolism > chlorophyll metabolism > chlorophyll catabolism > PAO-phyllobilin pathway (5)

Coenzyme metabolism > chlorophyll metabolism > chlorophyll catabolism > chlorophyllase (CLH) (1):
Cpa.g.sc44.117

Coenzyme metabolism > chlorophyll metabolism > chlorophyll catabolism > chlorophyll dephytylase (CLD) (1):
- Cpa.g.sc21.224

Coenzyme metabolism > chlorophyll metabolism > chlorophyll catabolism > 7-hydroxymethyl chlorophyll(ide) a reductase (HCAR) (1):
- Cpa.g.sc59.55

Coenzyme metabolism > chlorophyll metabolism > chlorophyll catabolism > chlorophyll b reductase complex (1):
Cpa.g.sc23.100

Coenzyme metabolism > chlorophyll metabolism > chlorophyll catabolism > PAO-phyllobilin pathway (5):
Cpa.g.sc197.25 Cpa.g.sc29.36 Cpa.g.sc26.62 Cpa.g.sc55.151 Cpa.g.sc47.4
